Organism: Baekduia soli BR7-21, genome GCF_007970665.1 (Actinomycetota); 3 of 3 orthologous groups of one pathway present.

- LipA, Lipoate synthase (COG0320; EC 2.8.1.8): FSW04_RS04615 (WP_146916746.1, 329 aa)
- LipB, Lipoate-protein ligase B (COG0321; EC 2.3.1.181): FSW04_RS04625 (WP_187369247.1, 231 aa)
- LplA, Lipoate-protein ligase A (COG0095; EC 6.3.1.20): FSW04_RS07045 (WP_146917733.1, 248 aa)

Pathway or system: Lipoate biosynthesis.
